N(7)-methylguanine-tRNA biosynthesis in Pedococcus dokdonensis

Class: tRNA modification. Proteins placed by automatic annotation (unreviewed entries).

Member: tRNA (guanine(46)-N(7))-methyltransferase (EC 2.1.1.33). Genes: trmB (SAMN04489867_1586, A0A1H0QGY9)
  guanosine(46) in tRNA + S-adenosyl-L-methionine = N(7)-methylguanosine(46) in tRNA + S-adenosyl-L-homocysteine [RHEA:42708]
